Menaquinone biosynthesis in Propioniciclava flava

Class: Quinol/quinone metabolism. Proteins placed by automatic annotation (unreviewed entries).

Sub-pathway: menaquinol from 1,4-dihydroxy-2-naphthoate
Step 1 of 2: 1,4-dihydroxy-2-naphthoate polyprenyltransferase (EC 2.5.1.74). Genes: menA (C1706_04525, A0A4Q2EIK8)
  an all-trans-polyprenyl diphosphate + 1,4-dihydroxy-2-naphthoate + H(+) = a 2-demethylmenaquinol + CO2 + diphosphate [RHEA:26478]
Step 2 of 2: demethylmenaquinone methyltransferase (EC 2.1.1.163). Genes: menG (C1706_04540, A0A4V1Q7M6)
  a 2-demethylmenaquinol + S-adenosyl-L-methionine = a menaquinol + S-adenosyl-L-homocysteine + H(+) [RHEA:42640]

Not placed at a step:
Member: o-succinylbenzoate synthase (EC 4.2.1.113). Genes: menC (C1706_04015, A0A4Q2EJZ2)
  (1R,6R)-6-hydroxy-2-succinyl-cyclohexa-2,4-diene-1-carboxylate = 2-succinylbenzoate + H2O [RHEA:10196]
Member: 2-succinyl-5-enolpyruvyl-6-hydroxy-3-cyclohexene-1-carboxylic-acid synthase (EC 2.2.1.9). Genes: menD (C1706_04010, A0A4Q2EKA4)
  isochorismate + 2-oxoglutarate + H(+) = 5-enolpyruvoyl-6-hydroxy-2-succinyl-cyclohex-3-ene-1-carboxylate + CO2 [RHEA:25593]
